Organism: Trifolium pratense
Source: PlantRegMap (part 2 of 2)
Method: promoter scan with the factor's binding motif, no further support

Genes with the motif in their promoter, continued:
Tp57577_TGAC_v2_gene28703, Tp57577_TGAC_v2_gene28712, Tp57577_TGAC_v2_gene28718, Tp57577_TGAC_v2_gene28728, Tp57577_TGAC_v2_gene28735, Tp57577_TGAC_v2_gene28738, Tp57577_TGAC_v2_gene2874, Tp57577_TGAC_v2_gene28741, Tp57577_TGAC_v2_gene28745, Tp57577_TGAC_v2_gene28752, Tp57577_TGAC_v2_gene28764, Tp57577_TGAC_v2_gene28836, Tp57577_TGAC_v2_gene28869, Tp57577_TGAC_v2_gene28886, Tp57577_TGAC_v2_gene28900, Tp57577_TGAC_v2_gene28902, Tp57577_TGAC_v2_gene28917, Tp57577_TGAC_v2_gene2892, Tp57577_TGAC_v2_gene28986, Tp57577_TGAC_v2_gene2900, Tp57577_TGAC_v2_gene2903, Tp57577_TGAC_v2_gene29036, Tp57577_TGAC_v2_gene2908, Tp57577_TGAC_v2_gene2912, Tp57577_TGAC_v2_gene29120,
Tp57577_TGAC_v2_gene29123, Tp57577_TGAC_v2_gene29149, Tp57577_TGAC_v2_gene2915, Tp57577_TGAC_v2_gene29156, Tp57577_TGAC_v2_gene29171, Tp57577_TGAC_v2_gene29184, Tp57577_TGAC_v2_gene29189, Tp57577_TGAC_v2_gene29216, Tp57577_TGAC_v2_gene29228, Tp57577_TGAC_v2_gene29230, Tp57577_TGAC_v2_gene29256, Tp57577_TGAC_v2_gene29272, Tp57577_TGAC_v2_gene29299, Tp57577_TGAC_v2_gene29310, Tp57577_TGAC_v2_gene29376, Tp57577_TGAC_v2_gene29396, Tp57577_TGAC_v2_gene29405, Tp57577_TGAC_v2_gene29449, Tp57577_TGAC_v2_gene29461, Tp57577_TGAC_v2_gene29465, Tp57577_TGAC_v2_gene29468, Tp57577_TGAC_v2_gene2947, Tp57577_TGAC_v2_gene2949, Tp57577_TGAC_v2_gene29506, Tp57577_TGAC_v2_gene29525,
Tp57577_TGAC_v2_gene29536, Tp57577_TGAC_v2_gene29555, Tp57577_TGAC_v2_gene29559, Tp57577_TGAC_v2_gene29593, Tp57577_TGAC_v2_gene29604, Tp57577_TGAC_v2_gene29623, Tp57577_TGAC_v2_gene29641, Tp57577_TGAC_v2_gene29659, Tp57577_TGAC_v2_gene29684, Tp57577_TGAC_v2_gene2969, Tp57577_TGAC_v2_gene29690, Tp57577_TGAC_v2_gene29724, Tp57577_TGAC_v2_gene29745, Tp57577_TGAC_v2_gene29753, Tp57577_TGAC_v2_gene29779, Tp57577_TGAC_v2_gene29798, Tp57577_TGAC_v2_gene29800, Tp57577_TGAC_v2_gene29823, Tp57577_TGAC_v2_gene29828, Tp57577_TGAC_v2_gene29841, Tp57577_TGAC_v2_gene29842, Tp57577_TGAC_v2_gene29854, Tp57577_TGAC_v2_gene29855, Tp57577_TGAC_v2_gene29897, Tp57577_TGAC_v2_gene29912,
Tp57577_TGAC_v2_gene29919, Tp57577_TGAC_v2_gene29961, Tp57577_TGAC_v2_gene30026, Tp57577_TGAC_v2_gene30074, Tp57577_TGAC_v2_gene30089, Tp57577_TGAC_v2_gene30123, Tp57577_TGAC_v2_gene30162, Tp57577_TGAC_v2_gene30165, Tp57577_TGAC_v2_gene30210, Tp57577_TGAC_v2_gene30226, Tp57577_TGAC_v2_gene30250, Tp57577_TGAC_v2_gene30263, Tp57577_TGAC_v2_gene30296, Tp57577_TGAC_v2_gene30298, Tp57577_TGAC_v2_gene30334, Tp57577_TGAC_v2_gene30360, Tp57577_TGAC_v2_gene30388, Tp57577_TGAC_v2_gene3041, Tp57577_TGAC_v2_gene3042, Tp57577_TGAC_v2_gene30452, Tp57577_TGAC_v2_gene3053, Tp57577_TGAC_v2_gene30551, Tp57577_TGAC_v2_gene30554, Tp57577_TGAC_v2_gene30564, Tp57577_TGAC_v2_gene30611,
Tp57577_TGAC_v2_gene30642, Tp57577_TGAC_v2_gene30661, Tp57577_TGAC_v2_gene30692, Tp57577_TGAC_v2_gene30703, Tp57577_TGAC_v2_gene30708, Tp57577_TGAC_v2_gene30709, Tp57577_TGAC_v2_gene30730, Tp57577_TGAC_v2_gene30783, Tp57577_TGAC_v2_gene30798, Tp57577_TGAC_v2_gene308, Tp57577_TGAC_v2_gene30820, Tp57577_TGAC_v2_gene30842, Tp57577_TGAC_v2_gene30849, Tp57577_TGAC_v2_gene30850, Tp57577_TGAC_v2_gene30860, Tp57577_TGAC_v2_gene30883, Tp57577_TGAC_v2_gene30884, Tp57577_TGAC_v2_gene30935, Tp57577_TGAC_v2_gene30944, Tp57577_TGAC_v2_gene30959, Tp57577_TGAC_v2_gene31014, Tp57577_TGAC_v2_gene31021, Tp57577_TGAC_v2_gene31031, Tp57577_TGAC_v2_gene31075, Tp57577_TGAC_v2_gene31088,
Tp57577_TGAC_v2_gene31096, Tp57577_TGAC_v2_gene31097, Tp57577_TGAC_v2_gene3112, Tp57577_TGAC_v2_gene31124, Tp57577_TGAC_v2_gene31133, Tp57577_TGAC_v2_gene31181, Tp57577_TGAC_v2_gene31196, Tp57577_TGAC_v2_gene31209, Tp57577_TGAC_v2_gene3123, Tp57577_TGAC_v2_gene31266, Tp57577_TGAC_v2_gene31287, Tp57577_TGAC_v2_gene3130, Tp57577_TGAC_v2_gene3136, Tp57577_TGAC_v2_gene31373, Tp57577_TGAC_v2_gene31379, Tp57577_TGAC_v2_gene31434, Tp57577_TGAC_v2_gene31439, Tp57577_TGAC_v2_gene31462, Tp57577_TGAC_v2_gene31503, Tp57577_TGAC_v2_gene31508, Tp57577_TGAC_v2_gene31568, Tp57577_TGAC_v2_gene31571, Tp57577_TGAC_v2_gene31580, Tp57577_TGAC_v2_gene31608, Tp57577_TGAC_v2_gene31610,
Tp57577_TGAC_v2_gene31626, Tp57577_TGAC_v2_gene31705, Tp57577_TGAC_v2_gene31711, Tp57577_TGAC_v2_gene31739, Tp57577_TGAC_v2_gene31740, Tp57577_TGAC_v2_gene31769, Tp57577_TGAC_v2_gene31776, Tp57577_TGAC_v2_gene31787, Tp57577_TGAC_v2_gene31796, Tp57577_TGAC_v2_gene31800, Tp57577_TGAC_v2_gene31813, Tp57577_TGAC_v2_gene31817, Tp57577_TGAC_v2_gene31820, Tp57577_TGAC_v2_gene31822, Tp57577_TGAC_v2_gene31846, Tp57577_TGAC_v2_gene31852, Tp57577_TGAC_v2_gene31880, Tp57577_TGAC_v2_gene31904, Tp57577_TGAC_v2_gene31920, Tp57577_TGAC_v2_gene31922, Tp57577_TGAC_v2_gene31935, Tp57577_TGAC_v2_gene32069, Tp57577_TGAC_v2_gene32088, Tp57577_TGAC_v2_gene32125, Tp57577_TGAC_v2_gene32130,
Tp57577_TGAC_v2_gene32145, Tp57577_TGAC_v2_gene32156, Tp57577_TGAC_v2_gene32174, Tp57577_TGAC_v2_gene32224, Tp57577_TGAC_v2_gene32258, Tp57577_TGAC_v2_gene32305, Tp57577_TGAC_v2_gene32309, Tp57577_TGAC_v2_gene32330, Tp57577_TGAC_v2_gene32332, Tp57577_TGAC_v2_gene32335, Tp57577_TGAC_v2_gene32340, Tp57577_TGAC_v2_gene32348, Tp57577_TGAC_v2_gene32359, Tp57577_TGAC_v2_gene32367, Tp57577_TGAC_v2_gene32380, Tp57577_TGAC_v2_gene3239, Tp57577_TGAC_v2_gene32417, Tp57577_TGAC_v2_gene3255, Tp57577_TGAC_v2_gene32564, Tp57577_TGAC_v2_gene32576, Tp57577_TGAC_v2_gene32589, Tp57577_TGAC_v2_gene32611, Tp57577_TGAC_v2_gene32613, Tp57577_TGAC_v2_gene32620, Tp57577_TGAC_v2_gene32621,
Tp57577_TGAC_v2_gene32626, Tp57577_TGAC_v2_gene32629, Tp57577_TGAC_v2_gene32647, Tp57577_TGAC_v2_gene32653, Tp57577_TGAC_v2_gene32663, Tp57577_TGAC_v2_gene32694, Tp57577_TGAC_v2_gene32727, Tp57577_TGAC_v2_gene32795, Tp57577_TGAC_v2_gene3280, Tp57577_TGAC_v2_gene32835, Tp57577_TGAC_v2_gene32842, Tp57577_TGAC_v2_gene32849, Tp57577_TGAC_v2_gene32859, Tp57577_TGAC_v2_gene32862, Tp57577_TGAC_v2_gene32875, Tp57577_TGAC_v2_gene32888, Tp57577_TGAC_v2_gene32894, Tp57577_TGAC_v2_gene32898, Tp57577_TGAC_v2_gene32912, Tp57577_TGAC_v2_gene32931, Tp57577_TGAC_v2_gene32938, Tp57577_TGAC_v2_gene3295, Tp57577_TGAC_v2_gene32953, Tp57577_TGAC_v2_gene32967, Tp57577_TGAC_v2_gene3297,
Tp57577_TGAC_v2_gene32973, Tp57577_TGAC_v2_gene32989, Tp57577_TGAC_v2_gene32997, Tp57577_TGAC_v2_gene32999, Tp57577_TGAC_v2_gene33, Tp57577_TGAC_v2_gene33061, Tp57577_TGAC_v2_gene33099, Tp57577_TGAC_v2_gene33106, Tp57577_TGAC_v2_gene33123, Tp57577_TGAC_v2_gene33126, Tp57577_TGAC_v2_gene33174, Tp57577_TGAC_v2_gene33176, Tp57577_TGAC_v2_gene33200, Tp57577_TGAC_v2_gene33217, Tp57577_TGAC_v2_gene3322, Tp57577_TGAC_v2_gene33232, Tp57577_TGAC_v2_gene33240, Tp57577_TGAC_v2_gene33246, Tp57577_TGAC_v2_gene33340, Tp57577_TGAC_v2_gene33393, Tp57577_TGAC_v2_gene33413, Tp57577_TGAC_v2_gene33431, Tp57577_TGAC_v2_gene33442, Tp57577_TGAC_v2_gene33494, Tp57577_TGAC_v2_gene33509,
Tp57577_TGAC_v2_gene33556, Tp57577_TGAC_v2_gene3357, Tp57577_TGAC_v2_gene33578, Tp57577_TGAC_v2_gene33602, Tp57577_TGAC_v2_gene33605, Tp57577_TGAC_v2_gene33639, Tp57577_TGAC_v2_gene33663, Tp57577_TGAC_v2_gene33715, Tp57577_TGAC_v2_gene33725, Tp57577_TGAC_v2_gene33809, Tp57577_TGAC_v2_gene33834, Tp57577_TGAC_v2_gene33846, Tp57577_TGAC_v2_gene33857, Tp57577_TGAC_v2_gene33867, Tp57577_TGAC_v2_gene33981, Tp57577_TGAC_v2_gene34002, Tp57577_TGAC_v2_gene3401, Tp57577_TGAC_v2_gene34045, Tp57577_TGAC_v2_gene34053, Tp57577_TGAC_v2_gene34097, Tp57577_TGAC_v2_gene34155, Tp57577_TGAC_v2_gene3418, Tp57577_TGAC_v2_gene34181, Tp57577_TGAC_v2_gene34209, Tp57577_TGAC_v2_gene34211,
Tp57577_TGAC_v2_gene34212, Tp57577_TGAC_v2_gene34229, Tp57577_TGAC_v2_gene34260, Tp57577_TGAC_v2_gene34315, Tp57577_TGAC_v2_gene34334, Tp57577_TGAC_v2_gene34335, Tp57577_TGAC_v2_gene34339, Tp57577_TGAC_v2_gene34369, Tp57577_TGAC_v2_gene34407, Tp57577_TGAC_v2_gene34435, Tp57577_TGAC_v2_gene34459, Tp57577_TGAC_v2_gene34486, Tp57577_TGAC_v2_gene3451, Tp57577_TGAC_v2_gene34526, Tp57577_TGAC_v2_gene34531, Tp57577_TGAC_v2_gene34559, Tp57577_TGAC_v2_gene34582, Tp57577_TGAC_v2_gene3462, Tp57577_TGAC_v2_gene34668, Tp57577_TGAC_v2_gene34679, Tp57577_TGAC_v2_gene34718, Tp57577_TGAC_v2_gene34746, Tp57577_TGAC_v2_gene34751, Tp57577_TGAC_v2_gene34770, Tp57577_TGAC_v2_gene34779,
Tp57577_TGAC_v2_gene34781, Tp57577_TGAC_v2_gene34785, Tp57577_TGAC_v2_gene34805, Tp57577_TGAC_v2_gene34806, Tp57577_TGAC_v2_gene34827, Tp57577_TGAC_v2_gene34852, Tp57577_TGAC_v2_gene34855, Tp57577_TGAC_v2_gene34860, Tp57577_TGAC_v2_gene34897, Tp57577_TGAC_v2_gene34928, Tp57577_TGAC_v2_gene34945, Tp57577_TGAC_v2_gene34974, Tp57577_TGAC_v2_gene34977, Tp57577_TGAC_v2_gene34982, Tp57577_TGAC_v2_gene34988, Tp57577_TGAC_v2_gene35017, Tp57577_TGAC_v2_gene35047, Tp57577_TGAC_v2_gene35055, Tp57577_TGAC_v2_gene35075, Tp57577_TGAC_v2_gene35083, Tp57577_TGAC_v2_gene35090, Tp57577_TGAC_v2_gene35091, Tp57577_TGAC_v2_gene35099, Tp57577_TGAC_v2_gene351, Tp57577_TGAC_v2_gene35144,
Tp57577_TGAC_v2_gene35183, Tp57577_TGAC_v2_gene35204, Tp57577_TGAC_v2_gene35213, Tp57577_TGAC_v2_gene35223, Tp57577_TGAC_v2_gene35228, Tp57577_TGAC_v2_gene35265, Tp57577_TGAC_v2_gene35268, Tp57577_TGAC_v2_gene35334, Tp57577_TGAC_v2_gene3534, Tp57577_TGAC_v2_gene3536, Tp57577_TGAC_v2_gene35371, Tp57577_TGAC_v2_gene35417, Tp57577_TGAC_v2_gene35431, Tp57577_TGAC_v2_gene35440, Tp57577_TGAC_v2_gene35441, Tp57577_TGAC_v2_gene35496, Tp57577_TGAC_v2_gene35506, Tp57577_TGAC_v2_gene35526, Tp57577_TGAC_v2_gene35578, Tp57577_TGAC_v2_gene3558, Tp57577_TGAC_v2_gene35586, Tp57577_TGAC_v2_gene35610, Tp57577_TGAC_v2_gene35646, Tp57577_TGAC_v2_gene35675, Tp57577_TGAC_v2_gene35683,
Tp57577_TGAC_v2_gene35737, Tp57577_TGAC_v2_gene35765, Tp57577_TGAC_v2_gene35772, Tp57577_TGAC_v2_gene35792, Tp57577_TGAC_v2_gene3585, Tp57577_TGAC_v2_gene3588, Tp57577_TGAC_v2_gene35916, Tp57577_TGAC_v2_gene35991, Tp57577_TGAC_v2_gene360, Tp57577_TGAC_v2_gene36004, Tp57577_TGAC_v2_gene36008, Tp57577_TGAC_v2_gene36010, Tp57577_TGAC_v2_gene36034, Tp57577_TGAC_v2_gene36043, Tp57577_TGAC_v2_gene36098, Tp57577_TGAC_v2_gene36112, Tp57577_TGAC_v2_gene36127, Tp57577_TGAC_v2_gene36132, Tp57577_TGAC_v2_gene36149, Tp57577_TGAC_v2_gene36166, Tp57577_TGAC_v2_gene36208, Tp57577_TGAC_v2_gene36212, Tp57577_TGAC_v2_gene36223, Tp57577_TGAC_v2_gene36248, Tp57577_TGAC_v2_gene36275,
Tp57577_TGAC_v2_gene36283, Tp57577_TGAC_v2_gene36289, Tp57577_TGAC_v2_gene36309, Tp57577_TGAC_v2_gene36318, Tp57577_TGAC_v2_gene36324, Tp57577_TGAC_v2_gene36331, Tp57577_TGAC_v2_gene36355, Tp57577_TGAC_v2_gene36389, Tp57577_TGAC_v2_gene36400, Tp57577_TGAC_v2_gene36406, Tp57577_TGAC_v2_gene36411, Tp57577_TGAC_v2_gene36416, Tp57577_TGAC_v2_gene36455, Tp57577_TGAC_v2_gene36468, Tp57577_TGAC_v2_gene36469, Tp57577_TGAC_v2_gene36473, Tp57577_TGAC_v2_gene36475, Tp57577_TGAC_v2_gene36497, Tp57577_TGAC_v2_gene36511, Tp57577_TGAC_v2_gene36519, Tp57577_TGAC_v2_gene36542, Tp57577_TGAC_v2_gene36548, Tp57577_TGAC_v2_gene3658, Tp57577_TGAC_v2_gene36581, Tp57577_TGAC_v2_gene36582,
Tp57577_TGAC_v2_gene36588, Tp57577_TGAC_v2_gene36642, Tp57577_TGAC_v2_gene36668, Tp57577_TGAC_v2_gene36675, Tp57577_TGAC_v2_gene3668, Tp57577_TGAC_v2_gene36692, Tp57577_TGAC_v2_gene36696, Tp57577_TGAC_v2_gene36708, Tp57577_TGAC_v2_gene3671, Tp57577_TGAC_v2_gene36710, Tp57577_TGAC_v2_gene36728, Tp57577_TGAC_v2_gene36736, Tp57577_TGAC_v2_gene36756, Tp57577_TGAC_v2_gene36757, Tp57577_TGAC_v2_gene36760, Tp57577_TGAC_v2_gene36784, Tp57577_TGAC_v2_gene36795, Tp57577_TGAC_v2_gene36842, Tp57577_TGAC_v2_gene36866, Tp57577_TGAC_v2_gene36880, Tp57577_TGAC_v2_gene36894, Tp57577_TGAC_v2_gene36951, Tp57577_TGAC_v2_gene36963, Tp57577_TGAC_v2_gene36966, Tp57577_TGAC_v2_gene36979,
Tp57577_TGAC_v2_gene36983, Tp57577_TGAC_v2_gene37005, Tp57577_TGAC_v2_gene37020, Tp57577_TGAC_v2_gene37059, Tp57577_TGAC_v2_gene37066, Tp57577_TGAC_v2_gene37076, Tp57577_TGAC_v2_gene37087, Tp57577_TGAC_v2_gene37089, Tp57577_TGAC_v2_gene37090, Tp57577_TGAC_v2_gene37147, Tp57577_TGAC_v2_gene37181, Tp57577_TGAC_v2_gene3722, Tp57577_TGAC_v2_gene37238, Tp57577_TGAC_v2_gene37240, Tp57577_TGAC_v2_gene37257, Tp57577_TGAC_v2_gene37281, Tp57577_TGAC_v2_gene37302, Tp57577_TGAC_v2_gene37348, Tp57577_TGAC_v2_gene37357, Tp57577_TGAC_v2_gene37393, Tp57577_TGAC_v2_gene37400, Tp57577_TGAC_v2_gene37403, Tp57577_TGAC_v2_gene37405, Tp57577_TGAC_v2_gene37406, Tp57577_TGAC_v2_gene37415,
Tp57577_TGAC_v2_gene37439, Tp57577_TGAC_v2_gene37480, Tp57577_TGAC_v2_gene37494, Tp57577_TGAC_v2_gene37502, Tp57577_TGAC_v2_gene37508, Tp57577_TGAC_v2_gene37511, Tp57577_TGAC_v2_gene37519, Tp57577_TGAC_v2_gene37558, Tp57577_TGAC_v2_gene37562, Tp57577_TGAC_v2_gene37643, Tp57577_TGAC_v2_gene37657, Tp57577_TGAC_v2_gene37681, Tp57577_TGAC_v2_gene377, Tp57577_TGAC_v2_gene37717, Tp57577_TGAC_v2_gene3779, Tp57577_TGAC_v2_gene3780, Tp57577_TGAC_v2_gene37824, Tp57577_TGAC_v2_gene37856, Tp57577_TGAC_v2_gene37870, Tp57577_TGAC_v2_gene37883, Tp57577_TGAC_v2_gene37890, Tp57577_TGAC_v2_gene37891, Tp57577_TGAC_v2_gene379, Tp57577_TGAC_v2_gene37926, Tp57577_TGAC_v2_gene37938,
Tp57577_TGAC_v2_gene37954, Tp57577_TGAC_v2_gene37990, Tp57577_TGAC_v2_gene38031, Tp57577_TGAC_v2_gene38041, Tp57577_TGAC_v2_gene38044, Tp57577_TGAC_v2_gene3806, Tp57577_TGAC_v2_gene38076, Tp57577_TGAC_v2_gene38101, Tp57577_TGAC_v2_gene3812, Tp57577_TGAC_v2_gene3821, Tp57577_TGAC_v2_gene38246, Tp57577_TGAC_v2_gene38248, Tp57577_TGAC_v2_gene38270, Tp57577_TGAC_v2_gene38277, Tp57577_TGAC_v2_gene38297, Tp57577_TGAC_v2_gene3832, Tp57577_TGAC_v2_gene38338, Tp57577_TGAC_v2_gene38365, Tp57577_TGAC_v2_gene38369, Tp57577_TGAC_v2_gene38374, Tp57577_TGAC_v2_gene38375, Tp57577_TGAC_v2_gene38381, Tp57577_TGAC_v2_gene38405, Tp57577_TGAC_v2_gene38427, Tp57577_TGAC_v2_gene3843,
Tp57577_TGAC_v2_gene38434, Tp57577_TGAC_v2_gene38444, Tp57577_TGAC_v2_gene38459, Tp57577_TGAC_v2_gene38501, Tp57577_TGAC_v2_gene38505, Tp57577_TGAC_v2_gene38512, Tp57577_TGAC_v2_gene38565, Tp57577_TGAC_v2_gene38578, Tp57577_TGAC_v2_gene38619, Tp57577_TGAC_v2_gene38679, Tp57577_TGAC_v2_gene38688, Tp57577_TGAC_v2_gene3870, Tp57577_TGAC_v2_gene38703, Tp57577_TGAC_v2_gene3872, Tp57577_TGAC_v2_gene38732, Tp57577_TGAC_v2_gene38741, Tp57577_TGAC_v2_gene38742, Tp57577_TGAC_v2_gene3877, Tp57577_TGAC_v2_gene38771, Tp57577_TGAC_v2_gene3879, Tp57577_TGAC_v2_gene3880, Tp57577_TGAC_v2_gene38809, Tp57577_TGAC_v2_gene38825, Tp57577_TGAC_v2_gene3886, Tp57577_TGAC_v2_gene38939,
Tp57577_TGAC_v2_gene38957, Tp57577_TGAC_v2_gene38962, Tp57577_TGAC_v2_gene38985, Tp57577_TGAC_v2_gene39002, Tp57577_TGAC_v2_gene39003, Tp57577_TGAC_v2_gene39015, Tp57577_TGAC_v2_gene39049, Tp57577_TGAC_v2_gene39083, Tp57577_TGAC_v2_gene39101, Tp57577_TGAC_v2_gene39124, Tp57577_TGAC_v2_gene39128, Tp57577_TGAC_v2_gene39139, Tp57577_TGAC_v2_gene39148, Tp57577_TGAC_v2_gene3915, Tp57577_TGAC_v2_gene39214, Tp57577_TGAC_v2_gene39217, Tp57577_TGAC_v2_gene39220, Tp57577_TGAC_v2_gene39233, Tp57577_TGAC_v2_gene39258, Tp57577_TGAC_v2_gene393, Tp57577_TGAC_v2_gene39302, Tp57577_TGAC_v2_gene39327, Tp57577_TGAC_v2_gene39349, Tp57577_TGAC_v2_gene39354, Tp57577_TGAC_v2_gene39366,
Tp57577_TGAC_v2_gene39397, Tp57577_TGAC_v2_gene39416, Tp57577_TGAC_v2_gene39417, Tp57577_TGAC_v2_gene39420, Tp57577_TGAC_v2_gene39494, Tp57577_TGAC_v2_gene39596, Tp57577_TGAC_v2_gene39616, Tp57577_TGAC_v2_gene39636, Tp57577_TGAC_v2_gene39650, Tp57577_TGAC_v2_gene39665, Tp57577_TGAC_v2_gene39672, Tp57577_TGAC_v2_gene39687, Tp57577_TGAC_v2_gene39692, Tp57577_TGAC_v2_gene39696, Tp57577_TGAC_v2_gene3971, Tp57577_TGAC_v2_gene39712, Tp57577_TGAC_v2_gene39720, Tp57577_TGAC_v2_gene39730, Tp57577_TGAC_v2_gene39745, Tp57577_TGAC_v2_gene39797, Tp57577_TGAC_v2_gene39805, Tp57577_TGAC_v2_gene39832, Tp57577_TGAC_v2_gene39837, Tp57577_TGAC_v2_gene39844, Tp57577_TGAC_v2_gene39887,
Tp57577_TGAC_v2_gene39923, Tp57577_TGAC_v2_gene39929, Tp57577_TGAC_v2_gene39948, Tp57577_TGAC_v2_gene39970, Tp57577_TGAC_v2_gene39994, Tp57577_TGAC_v2_gene39999, Tp57577_TGAC_v2_gene4001, Tp57577_TGAC_v2_gene40011, Tp57577_TGAC_v2_gene40030, Tp57577_TGAC_v2_gene40033, Tp57577_TGAC_v2_gene40078, Tp57577_TGAC_v2_gene40083, Tp57577_TGAC_v2_gene40091, Tp57577_TGAC_v2_gene4012, Tp57577_TGAC_v2_gene40120, Tp57577_TGAC_v2_gene4015, Tp57577_TGAC_v2_gene40172, Tp57577_TGAC_v2_gene40186, Tp57577_TGAC_v2_gene40187, Tp57577_TGAC_v2_gene40202, Tp57577_TGAC_v2_gene40211, Tp57577_TGAC_v2_gene40220, Tp57577_TGAC_v2_gene40237, Tp57577_TGAC_v2_gene40246, Tp57577_TGAC_v2_gene40260,
Tp57577_TGAC_v2_gene40281, Tp57577_TGAC_v2_gene40309, Tp57577_TGAC_v2_gene40323, Tp57577_TGAC_v2_gene4033, Tp57577_TGAC_v2_gene40342, Tp57577_TGAC_v2_gene40380, Tp57577_TGAC_v2_gene40381, Tp57577_TGAC_v2_gene40393, Tp57577_TGAC_v2_gene4041, Tp57577_TGAC_v2_gene40428, Tp57577_TGAC_v2_gene40523, Tp57577_TGAC_v2_gene40529, Tp57577_TGAC_v2_gene40531, Tp57577_TGAC_v2_gene40567, Tp57577_TGAC_v2_gene40648, Tp57577_TGAC_v2_gene40672, Tp57577_TGAC_v2_gene40681, Tp57577_TGAC_v2_gene40683, Tp57577_TGAC_v2_gene40732, Tp57577_TGAC_v2_gene4074, Tp57577_TGAC_v2_gene40763, Tp57577_TGAC_v2_gene40765, Tp57577_TGAC_v2_gene40788, Tp57577_TGAC_v2_gene40795, Tp57577_TGAC_v2_gene40803,
Tp57577_TGAC_v2_gene40804, Tp57577_TGAC_v2_gene40814, Tp57577_TGAC_v2_gene40818, Tp57577_TGAC_v2_gene40823, Tp57577_TGAC_v2_gene40855, Tp57577_TGAC_v2_gene410, Tp57577_TGAC_v2_gene4100, Tp57577_TGAC_v2_gene4116, Tp57577_TGAC_v2_gene4128, Tp57577_TGAC_v2_gene4148, Tp57577_TGAC_v2_gene4149, Tp57577_TGAC_v2_gene4203, Tp57577_TGAC_v2_gene4215, Tp57577_TGAC_v2_gene4231, Tp57577_TGAC_v2_gene4235, Tp57577_TGAC_v2_gene4241, Tp57577_TGAC_v2_gene425, Tp57577_TGAC_v2_gene4254, Tp57577_TGAC_v2_gene4259, Tp57577_TGAC_v2_gene4282, Tp57577_TGAC_v2_gene4287, Tp57577_TGAC_v2_gene4358, Tp57577_TGAC_v2_gene4387, Tp57577_TGAC_v2_gene4488, Tp57577_TGAC_v2_gene4501,
Tp57577_TGAC_v2_gene453, Tp57577_TGAC_v2_gene4551, Tp57577_TGAC_v2_gene4607, Tp57577_TGAC_v2_gene4681, Tp57577_TGAC_v2_gene4689, Tp57577_TGAC_v2_gene4697, Tp57577_TGAC_v2_gene4742, Tp57577_TGAC_v2_gene4775, Tp57577_TGAC_v2_gene4776, Tp57577_TGAC_v2_gene4777, Tp57577_TGAC_v2_gene478, Tp57577_TGAC_v2_gene479, Tp57577_TGAC_v2_gene4810, Tp57577_TGAC_v2_gene4830, Tp57577_TGAC_v2_gene4863, Tp57577_TGAC_v2_gene4877, Tp57577_TGAC_v2_gene4904, Tp57577_TGAC_v2_gene4926, Tp57577_TGAC_v2_gene4941, Tp57577_TGAC_v2_gene4965, Tp57577_TGAC_v2_gene4970, Tp57577_TGAC_v2_gene4994, Tp57577_TGAC_v2_gene5000, Tp57577_TGAC_v2_gene5028, Tp57577_TGAC_v2_gene5029,
Tp57577_TGAC_v2_gene5068, Tp57577_TGAC_v2_gene5129, Tp57577_TGAC_v2_gene5132, Tp57577_TGAC_v2_gene5141, Tp57577_TGAC_v2_gene5166, Tp57577_TGAC_v2_gene520, Tp57577_TGAC_v2_gene5208, Tp57577_TGAC_v2_gene5210, Tp57577_TGAC_v2_gene5228, Tp57577_TGAC_v2_gene5252, Tp57577_TGAC_v2_gene5282, Tp57577_TGAC_v2_gene5323, Tp57577_TGAC_v2_gene5370, Tp57577_TGAC_v2_gene5384, Tp57577_TGAC_v2_gene54, Tp57577_TGAC_v2_gene5407, Tp57577_TGAC_v2_gene5409, Tp57577_TGAC_v2_gene5412, Tp57577_TGAC_v2_gene5450, Tp57577_TGAC_v2_gene554, Tp57577_TGAC_v2_gene555, Tp57577_TGAC_v2_gene5556, Tp57577_TGAC_v2_gene5571, Tp57577_TGAC_v2_gene5612, Tp57577_TGAC_v2_gene5645,
Tp57577_TGAC_v2_gene5652, Tp57577_TGAC_v2_gene5701, Tp57577_TGAC_v2_gene5773, Tp57577_TGAC_v2_gene5774, Tp57577_TGAC_v2_gene5784, Tp57577_TGAC_v2_gene5807, Tp57577_TGAC_v2_gene5825, Tp57577_TGAC_v2_gene5837, Tp57577_TGAC_v2_gene5981, Tp57577_TGAC_v2_gene5983, Tp57577_TGAC_v2_gene5991, Tp57577_TGAC_v2_gene5994, Tp57577_TGAC_v2_gene600, Tp57577_TGAC_v2_gene609, Tp57577_TGAC_v2_gene6090, Tp57577_TGAC_v2_gene6120, Tp57577_TGAC_v2_gene6169, Tp57577_TGAC_v2_gene6171, Tp57577_TGAC_v2_gene6176, Tp57577_TGAC_v2_gene62, Tp57577_TGAC_v2_gene6200, Tp57577_TGAC_v2_gene6202, Tp57577_TGAC_v2_gene6319, Tp57577_TGAC_v2_gene636, Tp57577_TGAC_v2_gene6368,
Tp57577_TGAC_v2_gene6372, Tp57577_TGAC_v2_gene6374, Tp57577_TGAC_v2_gene6412, Tp57577_TGAC_v2_gene6440, Tp57577_TGAC_v2_gene6444, Tp57577_TGAC_v2_gene6467, Tp57577_TGAC_v2_gene6473, Tp57577_TGAC_v2_gene6542, Tp57577_TGAC_v2_gene6549, Tp57577_TGAC_v2_gene6562, Tp57577_TGAC_v2_gene6581, Tp57577_TGAC_v2_gene6614, Tp57577_TGAC_v2_gene6637, Tp57577_TGAC_v2_gene665, Tp57577_TGAC_v2_gene6660, Tp57577_TGAC_v2_gene67, Tp57577_TGAC_v2_gene6706, Tp57577_TGAC_v2_gene6759, Tp57577_TGAC_v2_gene6787, Tp57577_TGAC_v2_gene6806, Tp57577_TGAC_v2_gene6821, Tp57577_TGAC_v2_gene6930, Tp57577_TGAC_v2_gene6963, Tp57577_TGAC_v2_gene697, Tp57577_TGAC_v2_gene6986,
Tp57577_TGAC_v2_gene6992, Tp57577_TGAC_v2_gene7002, Tp57577_TGAC_v2_gene7017, Tp57577_TGAC_v2_gene7063, Tp57577_TGAC_v2_gene7083, Tp57577_TGAC_v2_gene7098, Tp57577_TGAC_v2_gene7129, Tp57577_TGAC_v2_gene7131, Tp57577_TGAC_v2_gene7153, Tp57577_TGAC_v2_gene7154, Tp57577_TGAC_v2_gene716, Tp57577_TGAC_v2_gene7215, Tp57577_TGAC_v2_gene7267, Tp57577_TGAC_v2_gene7277, Tp57577_TGAC_v2_gene7291, Tp57577_TGAC_v2_gene73, Tp57577_TGAC_v2_gene7306, Tp57577_TGAC_v2_gene7311, Tp57577_TGAC_v2_gene7330, Tp57577_TGAC_v2_gene7344, Tp57577_TGAC_v2_gene735, Tp57577_TGAC_v2_gene736, Tp57577_TGAC_v2_gene7361, Tp57577_TGAC_v2_gene7385, Tp57577_TGAC_v2_gene7386,
Tp57577_TGAC_v2_gene7394, Tp57577_TGAC_v2_gene7415, Tp57577_TGAC_v2_gene7432, Tp57577_TGAC_v2_gene7433, Tp57577_TGAC_v2_gene7505, Tp57577_TGAC_v2_gene7512, Tp57577_TGAC_v2_gene7513, Tp57577_TGAC_v2_gene7533, Tp57577_TGAC_v2_gene7536, Tp57577_TGAC_v2_gene758, Tp57577_TGAC_v2_gene7603, Tp57577_TGAC_v2_gene765, Tp57577_TGAC_v2_gene7683, Tp57577_TGAC_v2_gene7716, Tp57577_TGAC_v2_gene7756, Tp57577_TGAC_v2_gene7773, Tp57577_TGAC_v2_gene7790, Tp57577_TGAC_v2_gene7808, Tp57577_TGAC_v2_gene781, Tp57577_TGAC_v2_gene7812, Tp57577_TGAC_v2_gene7828, Tp57577_TGAC_v2_gene7830, Tp57577_TGAC_v2_gene7837, Tp57577_TGAC_v2_gene7856, Tp57577_TGAC_v2_gene786,
Tp57577_TGAC_v2_gene7875, Tp57577_TGAC_v2_gene7927, Tp57577_TGAC_v2_gene7935, Tp57577_TGAC_v2_gene7981, Tp57577_TGAC_v2_gene7983, Tp57577_TGAC_v2_gene8011, Tp57577_TGAC_v2_gene8135, Tp57577_TGAC_v2_gene8140, Tp57577_TGAC_v2_gene8149, Tp57577_TGAC_v2_gene8165, Tp57577_TGAC_v2_gene8172, Tp57577_TGAC_v2_gene8194, Tp57577_TGAC_v2_gene8201, Tp57577_TGAC_v2_gene8235, Tp57577_TGAC_v2_gene8292, Tp57577_TGAC_v2_gene8322, Tp57577_TGAC_v2_gene8324, Tp57577_TGAC_v2_gene8328, Tp57577_TGAC_v2_gene8389, Tp57577_TGAC_v2_gene8399, Tp57577_TGAC_v2_gene84, Tp57577_TGAC_v2_gene8401, Tp57577_TGAC_v2_gene8451, Tp57577_TGAC_v2_gene8496, Tp57577_TGAC_v2_gene8524,
Tp57577_TGAC_v2_gene8525, Tp57577_TGAC_v2_gene855, Tp57577_TGAC_v2_gene8554, Tp57577_TGAC_v2_gene8581, Tp57577_TGAC_v2_gene859, Tp57577_TGAC_v2_gene8592, Tp57577_TGAC_v2_gene8618, Tp57577_TGAC_v2_gene8624, Tp57577_TGAC_v2_gene8639, Tp57577_TGAC_v2_gene8656, Tp57577_TGAC_v2_gene8729, Tp57577_TGAC_v2_gene8731, Tp57577_TGAC_v2_gene8754, Tp57577_TGAC_v2_gene8797, Tp57577_TGAC_v2_gene8801, Tp57577_TGAC_v2_gene8900, Tp57577_TGAC_v2_gene8939, Tp57577_TGAC_v2_gene8942, Tp57577_TGAC_v2_gene8947, Tp57577_TGAC_v2_gene8965, Tp57577_TGAC_v2_gene8975, Tp57577_TGAC_v2_gene899, Tp57577_TGAC_v2_gene9010, Tp57577_TGAC_v2_gene9024, Tp57577_TGAC_v2_gene9035,
Tp57577_TGAC_v2_gene9036, Tp57577_TGAC_v2_gene9043, Tp57577_TGAC_v2_gene9052, Tp57577_TGAC_v2_gene9053, Tp57577_TGAC_v2_gene9056, Tp57577_TGAC_v2_gene9094, Tp57577_TGAC_v2_gene9096, Tp57577_TGAC_v2_gene9098, Tp57577_TGAC_v2_gene9120, Tp57577_TGAC_v2_gene9129, Tp57577_TGAC_v2_gene9130, Tp57577_TGAC_v2_gene9142, Tp57577_TGAC_v2_gene9154, Tp57577_TGAC_v2_gene9164, Tp57577_TGAC_v2_gene9168, Tp57577_TGAC_v2_gene9224, Tp57577_TGAC_v2_gene9239, Tp57577_TGAC_v2_gene9253, Tp57577_TGAC_v2_gene9269, Tp57577_TGAC_v2_gene9291, Tp57577_TGAC_v2_gene9324, Tp57577_TGAC_v2_gene9340, Tp57577_TGAC_v2_gene9353, Tp57577_TGAC_v2_gene9357, Tp57577_TGAC_v2_gene9359,
Tp57577_TGAC_v2_gene9367, Tp57577_TGAC_v2_gene9375, Tp57577_TGAC_v2_gene9407, Tp57577_TGAC_v2_gene9410, Tp57577_TGAC_v2_gene9434, Tp57577_TGAC_v2_gene9477, Tp57577_TGAC_v2_gene9516, Tp57577_TGAC_v2_gene9522, Tp57577_TGAC_v2_gene9531, Tp57577_TGAC_v2_gene9543, Tp57577_TGAC_v2_gene9546, Tp57577_TGAC_v2_gene9554, Tp57577_TGAC_v2_gene9559, Tp57577_TGAC_v2_gene9598, Tp57577_TGAC_v2_gene9621, Tp57577_TGAC_v2_gene9652, Tp57577_TGAC_v2_gene9671, Tp57577_TGAC_v2_gene9679, Tp57577_TGAC_v2_gene9691, Tp57577_TGAC_v2_gene9696, Tp57577_TGAC_v2_gene9794, Tp57577_TGAC_v2_gene980, Tp57577_TGAC_v2_gene9802, Tp57577_TGAC_v2_gene9810, Tp57577_TGAC_v2_gene9819,
Tp57577_TGAC_v2_gene9824, Tp57577_TGAC_v2_gene9831, Tp57577_TGAC_v2_gene9842, Tp57577_TGAC_v2_gene9859, Tp57577_TGAC_v2_gene9868, Tp57577_TGAC_v2_gene9899, Tp57577_TGAC_v2_gene9900, Tp57577_TGAC_v2_gene9908, Tp57577_TGAC_v2_gene9914, Tp57577_TGAC_v2_gene9918, Tp57577_TGAC_v2_gene9942, Tp57577_TGAC_v2_gene9957, Tp57577_TGAC_v2_gene9990

Regulon: Tp57577_TGAC_v2_gene22990 targets
